One subsystem of EMBL GEMs Aquisalimonas asiatica CGMCC 1 6291, a genome-scale metabolic model of Aquisalimonas asiatica CGMCC 1 6291: 54 reactions and 34 genes.
The model file names no subsystems; reactions are grouped by the subsystem or pathway that their identifiers have in BiGG, VMH, KEGG or MetaCyc, so a group may be only a fragment of its pathway.

reaction | equation | compartment | EC | gene rule | PMID
Acyl-CoA dehydrogenase (butanoyl-CoA) | Butanoyl-CoA + FAD <=> Crotonoyl-CoA + FADH2 | cytosol | 1.3.99.3 | WP_091641169.1 or WP_091642334.1 or WP_091644118.1 or WP_091644269.1 or WP_091644956.1 | -
3-hydroxyacyl-CoA dehydratase (3-hydroxybutanoyl-CoA) | (S)-3-Hydroxybutanoyl-CoA <=> Crotonoyl-CoA + H2O | cytosol | 4.2.1.55 | WP_091638963.1 or WP_091640737.1 or WP_091641895.1 or WP_091645292.1 or WP_091645297.1 | -
Acyl-CoA dehydrogenase (hexanoyl-CoA) | FAD + Hexanoyl-CoA (n-C6:0CoA) <=> FADH2 + Trans-Hex-2-enoyl-CoA | cytosol | 1.3.99.3 | WP_091641169.1 or WP_091642334.1 or WP_091644118.1 or WP_091644269.1 or WP_091644956.1 | -
3-hydroxyacyl-CoA dehydratase (3-hydroxyhexanoyl-CoA) | (S)-3-Hydroxyhexanoyl-CoA <=> H2O + Trans-Hex-2-enoyl-CoA | cytosol | 4.2.1.74 | WP_091638963.1 or WP_091641895.1 or WP_091645292.1 or WP_091645297.1 | -
Acyl-CoA dehydrogenase (octanoyl-CoA) | FAD + Octanoyl-CoA (n-C8:0CoA) <=> FADH2 + Trans-Oct-2-enoyl-CoA | cytosol | 1.3.99.3 | WP_091641169.1 or WP_091642334.1 or WP_091644118.1 or WP_091644269.1 or WP_091644956.1 | -
3-hydroxyacyl-CoA dehydratase (3-hydroxyoctanoyl-CoA) | (S)-3-Hydroxyoctanoyl-CoA <=> H2O + Trans-Oct-2-enoyl-CoA | cytosol | 4.2.1.74 | WP_091638963.1 or WP_091641895.1 or WP_091645292.1 or WP_091645297.1 | -
Acyl-CoA dehydrogenase (dodecanoyl-CoA) | Dodecanoyl-CoA (n-C12:0CoA) + FAD => Trans-Dodec-2-enoyl-CoA + FADH2 | cytosol | 1.3.99.3 | WP_091641169.1 or WP_091642334.1 or WP_091644118.1 or WP_091644269.1 or WP_091644956.1 | -
3-hydroxyacyl-CoA dehydratase (3-hydroxydodecanoyl-CoA) | (S)-3-Hydroxydodecanoyl-CoA <=> Trans-Dodec-2-enoyl-CoA + H2O | cytosol | 4.2.1.74 | WP_091638963.1 or WP_091641895.1 or WP_091645292.1 or WP_091645297.1 | -
Acyl-CoA dehydrogenase (tetradecanoyl-CoA) | FAD + Tetradecanoyl-CoA (n-C14:0CoA) <=> FADH2 + Trans-Tetradec-2-enoyl-CoA | cytosol | 1.3.99.3 | WP_091641169.1 or WP_091642334.1 or WP_091644118.1 or WP_091644269.1 or WP_091644956.1 | -
3-cis-2-trans-enoyl-CoA isomerase | Tetradecenoyl-CoA (n-C14:1CoA) <=> Trans-Tetradec-2-enoyl-CoA | cytosol | 5.3.3.8 | WP_091639479.1 or WP_091641895.1 or WP_091645297.1 | -
3-hydroxyacyl-CoA dehydratase (3-hydroxytetradecanoyl-CoA) | (S)-3-Hydroxytetradecanoyl-CoA <=> H2O + Trans-Tetradec-2-enoyl-CoA | cytosol | 4.2.1.74 | WP_091638963.1 or WP_091641895.1 or WP_091645292.1 or WP_091645297.1 | -
Acyl-CoA dehydrogenase (octadecanoyl-CoA) | FAD + Stearoyl-CoA (n-C18:0CoA) <=> FADH2 + Trans-Octadec-2-enoyl-CoA | cytosol | - | WP_091641169.1 or WP_091642334.1 or WP_091644118.1 or WP_091644269.1 or WP_091644956.1 | -
3-cis-2-trans-enoyl-CoA isomerase | Octadecenoyl-CoA (n-C18:1CoA) <=> Trans-Octadec-2-enoyl-CoA | cytosol | 5.3.3.8 | WP_091639479.1 or WP_091641895.1 or WP_091645297.1 | -
3-hydroxyacyl-CoA dehydratase (3-hydroxyoctadecanoyl-CoA) | (S)-3-Hydroxyoctadecanoyl-CoA <=> H2O + Trans-Octadec-2-enoyl-CoA | cytosol | 4.2.1.134 | WP_091638963.1 or WP_091641895.1 or WP_091645297.1 | -
3-cis-2-trans-enoyl-CoA isomerase | Hexadecenoyl-CoA (n-C16:1CoA) <=> Trans-Hexadec-2-enoyl-CoA | cytosol | 5.3.3.8 | WP_091639479.1 or WP_091641895.1 or WP_091645297.1 | -
Acyl-CoA dehydrogenase (hexadecanoyl-CoA) | FAD + Palmitoyl-CoA (n-C16:0CoA) <=> FADH2 + Trans-Hexadec-2-enoyl-CoA | cytosol | 1.3.99.3 | WP_091641169.1 or WP_091642334.1 or WP_091644118.1 or WP_091644269.1 or WP_091644956.1 | -
3-hydroxyacyl-CoA dehydratase (3-hydroxyhexadecanoyl-CoA) | (S)-3-Hydroxyhexadecanoyl-CoA <=> H2O + Trans-Hexadec-2-enoyl-CoA | cytosol | 4.2.1.74 | WP_091638963.1 or WP_091641895.1 or WP_091645292.1 or WP_091645297.1 | -
Acetyl-CoA C-acetyltransferase | 2 Acetyl-CoA <=> Acetoacetyl-CoA + CoA | cytosol | 2.3.1.9 | WP_091638965.1 or WP_091640738.1 or WP_091641515.1 or WP_091644348.1 or WP_091645486.1 or WP_091646001.1 | -
3-hydroxyacyl-CoA dehydrogenase (acetoacetyl-CoA) | Acetoacetyl-CoA + H+ + NADH <=> (S)-3-Hydroxybutanoyl-CoA + NAD+ | cytosol | 1.1.1.35 | WP_091638963.1 or WP_091645064.1 | -
3-hydroxyacyl-CoA dehydrogenase (acetoacetyl-CoA) | (S)-3-Hydroxybutanoyl-CoA + NAD+ => Acetoacetyl-CoA + H+ + NADH | cytosol | 1.1.1.35 | WP_091638963.1 or WP_091639479.1 or WP_091640737.1 or WP_091645302.1 | -
3-ketoacyl-CoA thiolase | Acetoacetyl-CoA + CoA => 2 Acetyl-CoA | cytosol | 2.3.1.9 | WP_091638965.1 or WP_091645299.1 or WP_091645486.1 | -
Acetyl-CoA C-acyltransferase (butanoyl-CoA) (r) | Acetyl-CoA + Butanoyl-CoA <=> 3-Oxohexanoyl-CoA + CoA | cytosol | 2.3.1.9 | WP_091638965.1 or WP_091645486.1 or WP_091646001.1 | -
3-hydroxyacyl-CoA dehydrogenase (3-oxohexanoyl-CoA) | 3-Oxohexanoyl-CoA + H+ + NADH <=> (S)-3-Hydroxyhexanoyl-CoA + NAD+ | cytosol | 1.1.1.35 | WP_091638963.1 or WP_091645064.1 | -
3-hydroxyacyl-CoA dehydrogenase (3-oxohexanoyl-CoA) | (S)-3-Hydroxyhexanoyl-CoA + NAD+ => 3-Oxohexanoyl-CoA + H+ + NADH | cytosol | 1.1.1.35 | WP_091638963.1 or WP_091639479.1 or WP_091645302.1 | -
Acetyl-CoA C-acyltransferase (hexanoyl-CoA) (r) | Acetyl-CoA + Hexanoyl-CoA (n-C6:0CoA) <=> 3-Oxooctanoyl-CoA + CoA | cytosol | 2.3.1.9 | WP_091638965.1 or WP_091645486.1 or WP_091646001.1 | -
3-hydroxyacyl-CoA dehydrogenase (3-oxooctanoyl-CoA) | 3-Oxooctanoyl-CoA + H+ + NADH <=> (S)-3-Hydroxyoctanoyl-CoA + NAD+ | cytosol | 1.1.1.35 | WP_091638963.1 or WP_091645064.1 | -
3-hydroxyacyl-CoA dehydrogenase (3-oxooctanoyl-CoA) | (S)-3-Hydroxyoctanoyl-CoA + NAD+ => 3-Oxooctanoyl-CoA + H+ + NADH | cytosol | 1.1.1.35 | WP_091638963.1 or WP_091639479.1 or WP_091645302.1 | -
Acetyl-CoA C-acyltransferase (octanoyl-CoA) (r) | Acetyl-CoA + Octanoyl-CoA (n-C8:0CoA) <=> 3-Oxodecanoyl-CoA + CoA | cytosol | 2.3.1.9 | WP_091638965.1 or WP_091645486.1 or WP_091646001.1 | -
3-hydroxyacyl-CoA dehydrogenase (3-oxodecanoyl-CoA) | 3-Oxodecanoyl-CoA + H+ + NADH <=> (S)-3-Hydroxydecanoyl-CoA + NAD+ | cytosol | 1.1.1.35 | WP_091638963.1 or WP_091645064.1 | -
3-hydroxyacyl-CoA dehydratase (3-hydroxydecanoyl-CoA) | (S)-3-Hydroxydecanoyl-CoA <=> Trans-Dec-2-enoyl-CoA + H2O | cytosol | 4.2.1.74 | WP_091638963.1 or WP_091641895.1 or WP_091645292.1 or WP_091645297.1 | -
Acyl-CoA dehydrogenase (decanoyl-CoA) | Decanoyl-CoA (n-C10:0CoA) + FAD <=> Trans-Dec-2-enoyl-CoA + FADH2 | cytosol | 1.3.99.3 | WP_091641169.1 or WP_091642334.1 or WP_091644118.1 or WP_091644269.1 or WP_091644956.1 | -
3-hydroxyacyl-CoA dehydrogenase (3-oxodecanoyl-CoA) | (S)-3-Hydroxydecanoyl-CoA + NAD+ => 3-Oxodecanoyl-CoA + H+ + NADH | cytosol | 1.1.1.35 | WP_091638963.1 or WP_091639479.1 or WP_091645302.1 | -
Acetyl-CoA C-acyltransferase (dodecanoyl-CoA) (r) | Acetyl-CoA + Dodecanoyl-CoA (n-C12:0CoA) <=> 3-Oxotetradecanoyl-CoA + CoA | cytosol | 2.3.1.9 | WP_091638965.1 or WP_091645486.1 or WP_091646001.1 | -
3-hydroxyacyl-CoA dehydrogenase (3-oxotetradecanoyl-CoA) | 3-Oxotetradecanoyl-CoA + H+ + NADH <=> (S)-3-Hydroxytetradecanoyl-CoA + NAD+ | cytosol | 1.1.1.35 | WP_091638963.1 or WP_091645064.1 | -
3-hydroxyacyl-CoA dehydrogenase (3-oxotetradecanoyl-CoA) | (S)-3-Hydroxytetradecanoyl-CoA + NAD+ => 3-Oxotetradecanoyl-CoA + H+ + NADH | cytosol | 1.1.1.35 | WP_091638963.1 or WP_091639479.1 or WP_091645302.1 | -
Acetyl-CoA C-acyltransferase (tetradecanoyl-CoA) (r) | Acetyl-CoA + Tetradecanoyl-CoA (n-C14:0CoA) <=> 3-Oxohexadecanoyl-CoA + CoA | cytosol | 2.3.1.9 | WP_091638965.1 or WP_091645486.1 or WP_091646001.1 | -
3-hydroxyacyl-CoA dehydrogenase (3-oxohexadecanoyl-CoA) | 3-Oxohexadecanoyl-CoA + H+ + NADH <=> (S)-3-Hydroxyhexadecanoyl-CoA + NAD+ | cytosol | 1.1.1.35 | WP_091638963.1 or WP_091645064.1 | -
3-hydroxyacyl-CoA dehydrogenase (3-oxohexadecanoyl-CoA) | (S)-3-Hydroxyhexadecanoyl-CoA + NAD+ => 3-Oxohexadecanoyl-CoA + H+ + NADH | cytosol | 1.1.1.35 | WP_091638963.1 or WP_091639479.1 or WP_091645302.1 | -
Acetyl-CoA acyltransferase (hexadecanoyl-CoA), (r) | 3-Oxooctadecanoyl-CoA + CoA <=> Acetyl-CoA + Palmitoyl-CoA (n-C16:0CoA) | cytosol | - | WP_091638965.1 or WP_091645486.1 or WP_091646001.1 | -
Acetyl-CoA carboxylase | Acetyl-CoA + ATP + Bicarbonate => ADP + H+ + Malonyl-CoA + Phosphate | cytosol | 6.4.1.2 | WP_091640394.1 and WP_091640666.1 and WP_091645648.1 and WP_091645650.1 | -
Malonyl-CoA-ACP transacylase | Acyl carrier protein + Malonyl-CoA <=> CoA + Malonyl-[acyl-carrier protein] | cytosol | 2.3.1.86 | WP_091639679.1 or (WP_091639675.1 and WP_091639679.1) | -
Fatty acid biosynthesis (n-C12:0) | Acetoacetyl-ACP + 14 H+ + 4 Malonyl-[acyl-carrier protein] + 10 NADPH => 4 Acyl carrier protein + 4 CO2 + Dodecanoyl-ACP (n-C12:0ACP) + 5 H2O + 10 NADP+ | cytosol | - | (WP_091639677.1 and WP_091639808.1 and WP_091640188.1 and WP_091640376.1) or (WP_091639677.1 and WP_091640188.1 and WP_091640376.1 and WP_091643669.1) | -
Acetyl-CoA ACP transacylase | Acyl carrier protein + Acetyl-CoA <=> Acetyl-ACP + CoA | cytosol | 2.3.1.86 | WP_091639681.1 or WP_091640376.1 or WP_091643667.1 or WP_091644885.1 or (WP_091639675.1 and WP_091639681.1) | -
Beta-ketoacyl-ACP synthase | Acetyl-ACP + H+ + Malonyl-[acyl-carrier protein] => Acyl carrier protein + Acetoacetyl-ACP + CO2 | cytosol | 2.3.1.86 | WP_091640376.1 or WP_091643667.1 or WP_091644885.1 | -
Fatty acid biosynthesis (n-C14:0) | Acetoacetyl-ACP + 17 H+ + 5 Malonyl-[acyl-carrier protein] + 12 NADPH => 5 Acyl carrier protein + 5 CO2 + 6 H2O + Myristoyl-ACP (n-C14:0ACP) + 12 NADP+ | cytosol | - | (WP_091639677.1 and WP_091639808.1 and WP_091640188.1 and WP_091640376.1) or (WP_091639677.1 and WP_091640188.1 and WP_091640376.1 and WP_091643669.1) | -
Fatty acid biosynthesis (n-C16:0) | Acetoacetyl-ACP + 20 H+ + 6 Malonyl-[acyl-carrier protein] + 14 NADPH => 6 Acyl carrier protein + 6 CO2 + 7 H2O + 14 NADP+ + Palmitoyl-ACP (n-C16:0ACP) | cytosol | - | (WP_091639677.1 and WP_091639808.1 and WP_091640188.1 and WP_091640376.1) or (WP_091639677.1 and WP_091640188.1 and WP_091640376.1 and WP_091643669.1) | -
3-hydroxy-myristoyl-ACP synthesis | Dodecanoyl-ACP (n-C12:0ACP) + 2 H+ + Malonyl-[acyl-carrier protein] + NADPH => (R)-3-Hydroxytetradecanoyl-[acyl-carrier protein] + Acyl carrier protein + CO2 + NADP+ | cytosol | - | WP_091639677.1 and WP_091640376.1 | -
Beta-ketoacyl-ACP synthase (2) | Acetyl-CoA + H+ + Malonyl-[acyl-carrier protein] => Acetoacetyl-ACP + CO2 + CoA | cytosol | 2.3.1.180 | WP_091639681.1 or WP_091640376.1 or WP_091644885.1 | -
Malonyl-ACP decarboxylase | H+ + Malonyl-[acyl-carrier protein] => Acetyl-ACP + CO2 | cytosol | 4.1.1.87 | WP_091640376.1 or WP_091643667.1 or WP_091644885.1 | -
Acetyl-CoA C-acyltransferase (decanoyl-CoA) (r) | 3-Oxododecanoyl-CoA + CoA => Acetyl-CoA + Decanoyl-CoA (n-C10:0CoA) | cytosol | 2.3.1.9 | WP_091638965.1 or WP_091645486.1 or WP_091646001.1 | -
3-hydroxyacyl-CoA dehydrogenase (3-oxododecanoyl-CoA) | 3-Oxododecanoyl-CoA + H+ + NADH <=> (S)-3-Hydroxydodecanoyl-CoA + NAD+ | cytosol | 1.1.1.35 | WP_091638963.1 or WP_091645064.1 | -
3-hydroxyacyl-CoA dehydrogenase (3-oxododecanoyl-CoA) | (S)-3-Hydroxydodecanoyl-CoA + NAD+ => 3-Oxododecanoyl-CoA + H+ + NADH | cytosol | 1.1.1.35 | WP_091638963.1 or WP_091639479.1 or WP_091645302.1 | -
3-hydroxyacyl-CoA dehydrogenase (3-oxooctadecanoyl-CoA), peroxisomal | 3-Oxooctadecanoyl-CoA + H+ + NADH <=> (S)-3-Hydroxyoctadecanoyl-CoA + NAD+ | cytosol | 1.1.1.35 | WP_091638963.1 or WP_091645064.1 | -
3-hydroxyacyl-CoA dehydrogenase (3-oxooctadecanoyl-CoA) | (S)-3-Hydroxyoctadecanoyl-CoA + NAD+ => 3-Oxooctadecanoyl-CoA + H+ + NADH | cytosol | 1.1.1.35 | WP_091638963.1 or WP_091639479.1 | -

Subsystem: Membrane Lipid Metabolism